Glycine Biosynthesis (SMP0392174, PW401847)

Organism: Dialister succinatiphilus YIT 11850
Category: Metabolite Pathway / Metabolic
Propagated by homology from SMP0000828

Description
Glycine biosynthesis is dependent on L-serine. L-serine is enters the cell through transporters (serine / threonine:H+ symporter TdcC, serine/threonine: Na symporter , serine:H+ symporter SdaC) and then proceeds through reversible reaction with a tetrahydrofolic acid through a serine hydroxymethyltransferase enzyme in order to produce glycine, 5,10-methylene tetrahydrofolate and water. 5,10-methylene tetrahydrofolate is a major source of one-carbon units used in other metabolic pathways.

Reactions among these elements
1. L-Serine + Tetrahydrofolic acid => Water + Glycine + 5,10-Methylene-THF; enzyme: Serine hydroxymethyltransferase

Proteins
Serine/threonine transporter sstT; Serine hydroxymethyltransferase

Genes in the diagram
sstT, HMPREF9453_01195, HMPREF9453_00122, glyA

Compounds and other labels in the diagram
5,10-Methylene-THF; Glycine; Hydrogen Ion; L-Serine; Protein; Sodium; Tetrahydrofolic acid; Water